Notch signaling pathway - Papilio polytes (common Mormon)
KEGG pathway ppot04330
Organism: Papilio polytes (common Mormon) (Eukaryotes > Animals > Insects > Lepidoptera)
Genes are placed on KEGG's reference pathway by orthology. The organism may not use every step.
Class: Environmental Information Processing > Signal transduction

The Notch signaling pathway is an evolutionarily conserved, intercellular signaling mechanism essential for proper embryonic development in all metazoan organisms in the Animal kingdom. The Notch proteins (Notch1-Notch4 in vertebrates) are single-pass receptors that are activated by the Delta (or Delta-like) and Jagged/Serrate families of membrane-bound ligands. They are transported to the plasma membrane as cleaved, but otherwise intact polypeptides. Interaction with ligand leads to two additional proteolytic cleavages that liberate the Notch intracellular domain (NICD) from the plasma membrane. The NICD translocates to the nucleus, where it forms a complex with the DNA binding protein CSL, displacing a histone deacetylase (HDAc)-co-repressor (CoR) complex from CSL. Components of an activation complex, such as MAML1 and histone acetyltransferases (HATs), are recruited to the NICD-CSL complex, leading to the transcriptional activation of Notch target genes.

Interactions and regulation (reference wiring, genes placed by orthology):
- Fng activates and inhibits N.
- N is linked to Su(H) via Notch intracellular domain.
- Su(H) binds Bx42.
- Delta activates N.
- Ser activates and inhibits N.
- 106104922 [ADAM17] activates N.
- The complex of aph-1 + Psn + pen-2 + Nct activates N.
- Gcn5 activates Su(H).
- dsh inhibits N.
- spen inhibits Su(H).
- The complex of HDAC1 + CtBP + H inhibits Su(H).
- The complex of HDAC1 + Gro/106111517 [GRO] + H inhibits Su(H).
- The complex of HDAC1 + 106109317 [CIR] inhibits Su(H).
- Atx-1 inhibits Su(H).

Genes:
- Delta (106104042): neurogenic locus protein delta-like [K06051]
- Ser (106100934): protein serrate-like [K06052]
- Fng (106105228): fringe glycosyltransferase [K05948; EC 2.4.1.222]
- N (106107771): neurogenic locus Notch protein [K02599]
- Su(H) (106099650): suppressor of hairless protein [K06053]
- dsh (106101230): segment polarity protein dishevelled homolog DVL-3 [K02353]
- 106104922: ADAM 17-like protease [K06059; EC 3.4.24.86]
- Psn (106100919): presenilin homolog [K04505; EC 3.4.23.-]
- pen-2 (106101635): gamma-secretase subunit pen-2 [K06170]
- Nct (106107833): nicastrin [K06171]
- aph-1 (106111633): gamma-secretase subunit Aph-1b [K06172]
- Gcn5 (106105349): histone acetyltransferase KAT2A [K06062; EC 2.3.1.48]
- Bx42 (106108947): puff-specific protein Bx42 isoform X1 [K06063]
- H (106101090): uncharacterized protein LOC106101090 [K06064]
- CtBP (106106638): C-terminal-binding protein [K04496; EC 1.1.1.428]
- Gro (106104720): protein groucho-like [K04497]
- 106111517: protein groucho-like [K04497]
- 106109317: corepressor interacting with RBPJ 1 [K06066]
- spen (106110726): protein split ends-like [K25100]
- HDAC1 (106104665): histone deacetylase Rpd3 [K06067; EC 3.5.1.98]
- Atx-1 (106109773): ataxin-1-like [K23616]
